Type IV secretion system in Methylacidiphilum infernorum V4

Genome GCF_000019665.1 (Verrucomicrobiota); 4 of 18 orthologous groups present.

- VirB4, Type IV secretion system ATPase VirB4 (COG3451): MINF_RS05335 (WP_012463535.1, 889 aa)
- VirB10, Type IV secretion/DNA transfer system protein VirB10/TraF (COG2948): MINF_RS05280 (WP_012463523.1, 400 aa)
- VirD4, Type IV secretion/DNA transfer system ATPase VirD4/TraG/TraD (COG3505): MINF_RS05205 (WP_012463508.1, 709 aa)
- TraF, Type IV secretion/DNA transfer system protease TraF (COG4959): MINF_RS01690 (WP_012462718.1, 379 aa)
Not found in this genome: VirB1 (COG6031), VirB2 (COG3838), VirB3 (COG3702), VirB5 (COG6032), VirB6 (COG3704), VirB7 (COG6033), VirB8 (COG3736), VirB9 (COG3504), VirB11 (COG0630), VirD2 (COG3843), VirJ (COG3946), TrbD (COG5268), TrbF (COG3701), TrbL (COG3846)
